A KEGG organism pathway
Organism: Candidatus Puniceispirillum marinum (Prokaryotes > Bacteria > Alphaproteobacteria > Puniceispirillum)
Derived from the reference map by orthology, which does not show that the pathway is active here.
Only part of this genome's gene assignments is listed here.

[Reactions]
  (5S,6S)-6-Amino-5-hydroxycyclohexa-1,3-diene-1-carboxylate <=> (1R,6S)-6-Amino-5-oxocyclohex-2-ene-1-carboxylate (R09707, EC 5.3.3.17). Catalysed by trans-2,3-dihydro-3-hydroxyanthranilate isomerase: SAR116_2456.
  5-Methylphenazine-1-carboxylate => Pyocyanine. 5-Methylphenazine-1-carboxylate + NADH + Oxygen <=> Pyocyanine + NAD+ + CO2 + H2O (R11346, EC 1.14.13.218). Catalysed by 5-methylphenazine-1-carboxylate 1-monooxygenase: SAR116_0061.
  Chorismate => Anthranilate. Chorismate + L-Glutamine <=> Anthranilate + Pyruvate + L-Glutamate (R00986, EC 4.1.3.27). Catalysed by anthranilate synthase component I: SAR116_0195; anthranilate synthase component II: SAR116_0232.
  Phenazine-1-carboxylate => 1-Hydroxyphenazine. Phenazine-1-carboxylate + NADH + Oxygen + H+ <=> 1-Hydroxyphenazine + NAD+ + CO2 + H2O (R11578, EC 1.14.13.218). Catalysed by 5-methylphenazine-1-carboxylate 1-monooxygenase: SAR116_0061.

Name of this pathway: Phenazine biosynthesis - Candidatus Puniceispirillum marinum
KEGG pathway apb00405
Class: Metabolism > Biosynthesis of other secondary metabolites
